Organism: Sorghum bicolor
Source: PlantRegMap
Method: promoter motif matches that lie in conserved elements or pass the FunTFBS conservation filter

Targets with a functional binding site (FunTFBS) (16):
Sobic.001G036900, Sobic.001G044500, Sobic.002G066901, Sobic.002G199100, Sobic.003G035332, Sobic.003G042000, Sobic.003G171032, Sobic.003G235500, Sobic.003G429800, Sobic.004G078900, Sobic.007G044000, Sobic.007G127500, Sobic.007G188900, Sobic.009G053700, Sobic.010G279300, Sobic.K009900

Targets with a motif in a conserved element (115):
Sobic.006G256500, Sobic.001G425200, Sobic.006G138500, Sobic.006G233400, Sobic.002G240100, Sobic.010G266300, Sobic.005G055000, Sobic.010G078200, Sobic.006G113900, Sobic.003G314533, Sobic.001G033300, Sobic.004G219500, Sobic.001G434100, Sobic.001G199000, Sobic.003G007600, Sobic.K005800, Sobic.010G258000, Sobic.006G260400, Sobic.010G032400, Sobic.010G078800, Sobic.008G153000, Sobic.008G140600, Sobic.001G359900, Sobic.006G190850, Sobic.003G320700,
Sobic.010G206000, Sobic.003G333900, Sobic.008G139250, Sobic.006G189500, Sobic.004G347600, Sobic.003G125332, Sobic.009G090900, Sobic.003G354850, Sobic.003G107100, Sobic.006G255400, Sobic.003G143800, Sobic.003G167000, Sobic.003G161500, Sobic.005G087800, Sobic.003G277900, Sobic.006G118150, Sobic.010G215500, Sobic.003G296600, Sobic.010G249200, Sobic.009G183200, Sobic.009G204000, Sobic.006G113950, Sobic.006G178200, Sobic.004G118100, Sobic.003G418400,
Sobic.006G262400, Sobic.006G183500, Sobic.007G151400, Sobic.004G327400, Sobic.006G213500, Sobic.002G401500, Sobic.008G021000, Sobic.008G051900, Sobic.009G124200, Sobic.003G018800, Sobic.009G073400, Sobic.003G191500, Sobic.006G205600, Sobic.004G087600, Sobic.002G208200, Sobic.006G267800, Sobic.001G417700, Sobic.009G155300, Sobic.001G452400, Sobic.004G204100, Sobic.004G060100, Sobic.010G069100, Sobic.004G224900, Sobic.009G143100, Sobic.005G040800,
Sobic.001G162800, Sobic.009G037700, Sobic.004G232700, Sobic.006G255600, Sobic.003G374300, Sobic.010G121700, Sobic.007G156500, Sobic.004G065850, Sobic.001G222100, Sobic.003G229800, Sobic.001G140200, Sobic.004G103700, Sobic.009G157600, Sobic.010G147200, Sobic.002G229400, Sobic.001G024100, Sobic.006G169500, Sobic.001G530100, Sobic.006G118100, Sobic.003G389900, Sobic.009G192100, Sobic.010G244100, Sobic.003G078900, Sobic.003G414500, Sobic.003G104700,
Sobic.009G196600, Sobic.001G316300, Sobic.006G143100, Sobic.001G120850, Sobic.002G274700, Sobic.003G423700, Sobic.001G078700, Sobic.009G158700, Sobic.009G198900, Sobic.004G305400, Sobic.003G298600, Sobic.001G417800, Sobic.005G118100, Sobic.008G182200, Sobic.009G122300

Regulon: Sobic.009G236000 targets
